icoslg
Organism: Xenopus tropicalis

Receptors in cell-cell communication lists:
- cd28: listed by ConnectomeDB2025; inferred from the human pair; PMID 21530327
- ctla4: listed by ConnectomeDB2025; inferred from the human pair; PMID 21530327
- icos: listed by ConnectomeDB2025; inferred from the human pair; PMID 10617205